MapMan bin: Cell cycle organisation > mitosis and meiosis > meiotic recombination > meiotic double strand break processing > MRE11-RAD50-NBS1 (MRN) complex > component MRE11
Species: Setaria viridis
Database: MapMan bin assignment (PLAZA 5.0)
Identifier: 13.3.5.3.1.1
Parent bin: Cell cycle organisation > mitosis and meiosis > meiotic recombination > meiotic double strand break processing > MRE11-RAD50-NBS1 (MRN) complex

Genes assigned to this bin (2):
- LOC117861402 (double-strand break repair protein MRE11)
- LOC117863778 (double-strand break repair protein MRE11)
